Coenzyme A biosynthesis in Acrocarpospora corrugata

Class: Cofactor biosynthesis. Proteins placed by automatic annotation (unreviewed entries).

Sub-pathway: CoA from (R)-pantothenate
Step 1 of 5: pantothenate kinase (EC 2.7.1.33). Genes: coaA (Acor_25340, A0A5M3VWY8), coaX (Acor_77500, A0A5M3WC96)
  (R)-pantothenate + ATP = (R)-4'-phosphopantothenate + ADP + H(+) [RHEA:16373]
Step 3 of 5: phosphopantothenoylcysteine decarboxylase (EC 4.1.1.36); phosphopantothenate--cysteine ligase (CTP) (EC 6.3.2.5). Genes: coaBC (Acor_10260, A0A5M3VV42)
  N-[(R)-4-phosphopantothenoyl]-L-cysteine + H(+) = (R)-4'-phosphopantetheine + CO2 [RHEA:16793]
  (R)-4'-phosphopantothenate + L-cysteine + CTP = N-[(R)-4-phosphopantothenoyl]-L-cysteine + CMP + diphosphate + H(+) [RHEA:19397]
Step 4 of 5: pantetheine-phosphate adenylyltransferase (EC 2.7.7.3). Genes: coaD (Acor_19690, A0A5M3VTI9)
  (R)-4'-phosphopantetheine + ATP + H(+) = 3'-dephospho-CoA + diphosphate [RHEA:19801]
Step 5 of 5: dephospho-CoA kinase (EC 2.7.1.24). Genes: coaE (Acor_11700, A0A5M3VQP0)
  3'-dephospho-CoA + ATP = ADP + CoA + H(+) [RHEA:18245]
